Organism: Populus trichocarpa
Source: MapMan bin assignment (PLAZA 5.0)

Phase (8):
- LOC18094262 (uncharacterized LOC18094262)
- LOC18099452 (NADPH:adrenodoxin oxidoreductase, mitochondrial)
- LOC18105840 (iron-sulfur cluster assembly protein 1)
- LOC7458036 (iron-sulfur cluster assembly protein 1)
- LOC7465591 (cysteine desulfurase, mitochondrial)
- LOC7478301 (uncharacterized LOC7478301)
- LOC7494452 (frataxin, mitochondrial)
- Potri.009G079800

Transfer phase (10):
- LOC18094403 (putative transferase At4g12130, mitochondrial)
- LOC18100605 (iron-sulfur cluster co-chaperone protein HscB homolog)
- LOC7454334 (iron-sulfur protein required for NADH dehydrogenase, mitochondrial)
- LOC7469680 (heat shock 70 kDa protein, mitochondrial)
- LOC7471992 (iron-sulfur protein required for NADH dehydrogenase, mitochondrial)
- LOC7490895 (iron-sulfur assembly protein IscA-like 1, mitochondrial)
- LOC7491623 (iron-sulfur assembly protein IscA-like 1, mitochondrial)
- LOC7491628 (nifU-like protein 4, mitochondrial)
- Potri.001G285500
- Potri.008G022000

Export (4):
LOC7464750 LOC7469626 LOC7498112 Potri.001G296000

MapMan bin: Coenzyme metabolism > iron-sulfur cluster assembly machinery > mitochondrial ISC system
Identifier: 7.11.2
Parent bin: Coenzyme metabolism > iron-sulfur cluster assembly machinery
Child terms with annotated genes: Coenzyme metabolism > iron-sulfur cluster assembly machinery > mitochondrial ISC system > assembly phase (8); Coenzyme metabolism > iron-sulfur cluster assembly machinery > mitochondrial ISC system > transfer phase (10); Coenzyme metabolism > iron-sulfur cluster assembly machinery > mitochondrial ISC system > export machinery (4)
